Organism: Lactobacillus hamsteri DSM 5661 = JCM 6256. Proteins placed by automatic annotation (unreviewed entries).

Sub-pathway: L-seryl-tRNA(Sec) from L-serine and tRNA(Sec)
Step 1 of 1: serine--tRNA ligase (EC 6.1.1.11). Genes: serS (FC39_GL000082, A0A0R1YME3)
  tRNA(Sec) + L-serine + ATP = L-seryl-tRNA(Sec) + AMP + diphosphate + H(+) [RHEA:42580]
  tRNA(Ser) + L-serine + ATP = L-seryl-tRNA(Ser) + AMP + diphosphate + H(+) [RHEA:12292]

Pathway: selenocysteinyl-tRNA(Sec) biosynthesis (aminoacyl-trna biosynthesis) in Lactobacillus hamsteri DSM 5661 = JCM 6256.
